Organism: Haloferax elongans ATCC BAA-1513. Proteins placed by automatic annotation (unreviewed entries).

Sub-pathway: CoA from (R)-pantothenate
Step 3 of 5: phosphopantothenoylcysteine decarboxylase (EC 4.1.1.36); phosphopantothenate--cysteine ligase (CTP) (EC 6.3.2.5). Genes: coaBC (C453_07573, M0HPH2)
  N-[(R)-4-phosphopantothenoyl]-L-cysteine + H(+) = (R)-4'-phosphopantetheine + CO2 [RHEA:16793]
  (R)-4'-phosphopantothenate + L-cysteine + CTP = N-[(R)-4-phosphopantothenoyl]-L-cysteine + CMP + diphosphate + H(+) [RHEA:19397]
Step 4 of 5: pantetheine-phosphate adenylyltransferase (EC 2.7.7.3). Genes: coaD (C453_10780, M0HKJ1)
  (R)-4'-phosphopantetheine + ATP + H(+) = 3'-dephospho-CoA + diphosphate [RHEA:19801]

Not placed at a step:
Member: 3-methyl-2-oxobutanoate hydroxymethyltransferase (EC 2.1.2.11). Genes: panB (C453_14101, M0HJ77)
  (6R)-5,10-methylene-5,6,7,8-tetrahydrofolate + 3-methyl-2-oxobutanoate + H2O = 2-dehydropantoate + (6S)-5,6,7,8-tetrahydrofolate [RHEA:11824]
Member: aspartate 1-decarboxylase (EC 4.1.1.11). Genes: mfnA (C453_06219, M0HQD1)
  L-aspartate + H(+) = beta-alanine + CO2 [RHEA:19497]
Member: 4-phosphopantoate--beta-alanine ligase (EC 6.3.2.36). Genes: C453_05554 (M0HS52)
  (R)-4-phosphopantoate + beta-alanine + ATP = (R)-4'-phosphopantothenate + AMP + diphosphate + H(+) [RHEA:27930]
Member: pantoate kinase (EC 2.7.1.169). Genes: C453_05559 (M0HTY9)
  (R)-pantoate + ATP = (R)-4-phosphopantoate + ADP + H(+) [RHEA:28246]
Member: GTP-dependent dephospho-CoA kinase (EC 2.7.1.237). Genes: C453_17844 (M0HDM9)
  3'-dephospho-CoA + GTP = GDP + CoA + H(+) [RHEA:61156]
Member: 2-dehydropantoate 2-reductase (EC 1.1.1.169). Genes: C453_02569 (M0HTV9)
  (R)-pantoate + NAD(+) = 2-dehydropantoate + NADH + H(+) [RHEA:61292]
  (R)-pantoate + NADP(+) = 2-dehydropantoate + NADPH + H(+) [RHEA:16233]

Pathway: coenzyme A biosynthesis (cofactor biosynthesis) in Haloferax elongans ATCC BAA-1513.
